One subsystem of EMBL GEMs Porphyrobacter cryptus DSM 12079, a genome-scale metabolic model of Porphyrobacter cryptus DSM 12079: 113 reactions and 85 genes.
The model file names no subsystems; reactions are grouped by the subsystem or pathway that their identifiers have in BiGG, VMH, KEGG or MetaCyc, so a group may be only a fragment of its pathway.

reaction | equation | compartment | EC | gene rule | PMID
4-amino-4-deoxychorismate synthase | Chorismate + L-Glutamine => 4-amino-4-deoxychorismate + L-Glutamate | cytosol | 2.6.1.85 | WP_027443459.1 | -
4-aminobenzoate synthase | 4-amino-4-deoxychorismate => 4-Aminobenzoate + H+ + Pyruvate | cytosol | 4.1.3.38 | WP_027443092.1 or WP_027443459.1 | -
Dihydropteroate synthase | 4-Aminobenzoate + 6-hydroxymethyl-dihydropterin pyrophosphate => Dihydropteroate + Diphosphate | cytosol | 2.5.1.15 | WP_027442795.1 | -
Dihydrofolate synthase | ATP + Dihydropteroate + L-Glutamate => ADP + 7,8-Dihydrofolate + H+ + Phosphate | cytosol | 6.3.2.17 | WP_027442234.1 | -
Dihydrofolate reductase | 7,8-Dihydrofolate + H+ + NADPH <=> NADP+ + 5,6,7,8-Tetrahydrofolate | cytosol | 1.5.1.3 | WP_027443190.1 | -
1-deoxy-D-xylulose 5-phosphate synthase | Glyceraldehyde 3-phosphate + H+ + Pyruvate => CO2 + 1-deoxy-D-xylulose 5-phosphate | cytosol | 2.2.1.7 | - | -
1-deoxy-D-xylulose reductoisomerase | 1-deoxy-D-xylulose 5-phosphate + H+ + NADPH => 2-C-methyl-D-erythritol 4-phosphate + NADP+ | cytosol | 1.1.1.267 | WP_027443124.1 | -
2-C-methyl-D-erythritol 4-phosphate cytidylyltransferase | 2-C-methyl-D-erythritol 4-phosphate + CTP + H+ => 4-(cytidine 5'-diphospho)-2-C-methyl-D-erythritol + Diphosphate | cytosol | 2.7.7.60 | - | -
4-(cytidine 5'-diphospho)-2-C-methyl-D-erythritol kinase | 4-(cytidine 5'-diphospho)-2-C-methyl-D-erythritol + ATP => 2-phospho-4-(cytidine 5'-diphospho)-2-C-methyl-D-erythritol + ADP + H+ | cytosol | 2.7.1.148 | WP_027442126.1 | -
2-C-methyl-D-erythritol 2,4-cyclodiphosphate synthase | 2-phospho-4-(cytidine 5'-diphospho)-2-C-methyl-D-erythritol => 2-C-methyl-D-erythritol 2,4-cyclodiphosphate + CMP | cytosol | 4.6.1.12 | WP_051220807.1 | -
2C-methyl-D-erythritol 2,4 cyclodiphosphate dehydratase | 2-C-methyl-D-erythritol 2,4-cyclodiphosphate + NADH => 1-hydroxy-2-methyl-2-(E)-butenyl 4-diphosphate + H2O + NAD+ | cytosol | - | WP_027443658.1 | -
1-hydroxy-2-methyl-2-(E)-butenyl 4-diphosphate reductase (dmpp) | H+ + 1-hydroxy-2-methyl-2-(E)-butenyl 4-diphosphate + NADH => Dimethylallyl diphosphate + H2O + NAD+ | cytosol | 1.17.1.2 | WP_027442215.1 or WP_027444243.1 | -
Dimethylallyltranstransferase | Dimethylallyl diphosphate + Isopentenyl diphosphate => Geranyl diphosphate + Diphosphate | cytosol | 2.5.1.1 | WP_027441921.1 | -
Geranyltranstransferase | Geranyl diphosphate + Isopentenyl diphosphate => Farnesyl diphosphate + Diphosphate | cytosol | 2.5.1.10 | WP_027441921.1 or WP_027442622.1 | -
Heme O synthase | Farnesyl diphosphate + H2O + Protoheme => Heme O + Diphosphate | cytosol | 2.5.1.- | WP_027442729.1 | -
Octaprenyl pyrophosphate synthase | Farnesyl diphosphate + 5 Isopentenyl diphosphate => All-trans-Octaprenyl diphosphate + 5 Diphosphate | cytosol | 2.5.1.90 | WP_027443148.1 | -
1,4-dihydroxy-2-naphthoate octaprenyltransferase | 1,4-Dihydroxy-2-naphthoate + All-trans-Octaprenyl diphosphate => 2-Demethylmenaquinone 8 + CO2 + H+ + Diphosphate | cytosol | - | - | -
S-adenosylmethione:2-demethylmenaquinone methyltransferase | 2-Demethylmenaquinone 8 + S-Adenosyl-L-methionine => S-Adenosyl-L-homocysteine + H+ + Menaquinone 8 | cytosol | - | WP_027443571.1 | -
L-aspartate oxidase | L-Aspartate + Menaquinone 8 => H+ + Iminoaspartate + Menaquinol 8 | cytosol | - | WP_027443422.1 | -
Quinolinate synthase | Dihydroxyacetone phosphate + Iminoaspartate => 2 H2O + Phosphate + Quinolinate | cytosol | 2.5.1.72 | WP_027443982.1 | -
Nicotinate-nucleotide diphosphorylase (carboxylating) | 2 H+ + 5-Phospho-alpha-D-ribose 1-diphosphate + Quinolinate => CO2 + Nicotinate D-ribonucleotide + Diphosphate | cytosol | 2.4.2.19 | WP_027443375.1 | -
Undecaprenyl diphosphate synthase | Farnesyl diphosphate + 8 Isopentenyl diphosphate => 8 Diphosphate + Undecaprenyl diphosphate | cytosol | 2.5.1, 2.5.1.31, 2.5.1. | WP_036857607.1 | -
Isopentenyl-diphosphate D-isomerase | Isopentenyl diphosphate <=> Dimethylallyl diphosphate | cytosol | 5.3.3.2 | WP_036857330.1 | -
1-hydroxy-2-methyl-2-(E)-butenyl 4-diphosphate reductase (ipdp) | H+ + 1-hydroxy-2-methyl-2-(E)-butenyl 4-diphosphate + NADH => H2O + Isopentenyl diphosphate + NAD+ | cytosol | 1.17.1.2 | WP_027442215.1 or WP_027444243.1 | -
Pyridoxine 5'-phosphate synthase | 1-deoxy-D-xylulose 5-phosphate + NAD+ + O-Phospho-4-hydroxy-L-threonine => CO2 + H+ + 2 H2O + NADH + Pyridoxine 5'-phosphate + Phosphate | cytosol | - | - | -
Pyridoxine 5'-phosphate oxidase | O2 + Pyridoxine 5'-phosphate => Hydrogen peroxide + Pyridoxal 5'-phosphate | cytosol | 1.4.3.5 | WP_027443211.1 | -
D-alanine transaminase | D-Alanine + Pyridoxal 5'-phosphate => Pyridoxamine 5'-phosphate + Pyruvate | cytosol | - | WP_027441934.1 | -
Pyridoxamine 5'-phosphate oxidase | H2O + O2 + Pyridoxamine 5'-phosphate => Hydrogen peroxide + Ammonium + Pyridoxal 5'-phosphate | cytosol | 1.4.3.5 | WP_027443211.1 | -
Alanine transaminase | L-Alanine + Pyridoxal 5'-phosphate => Pyridoxamine 5'-phosphate + Pyruvate | cytosol | - | WP_027441934.1 | -
Thiazole phosphate synthesis | ATP + Dehydroglycine + 1-deoxy-D-xylulose 5-phosphate + H+ + IscS with bound sulfur + NADPH => 4-Methyl-5-(2-phosphoethyl)-thiazole + AMP + CO2 + 2 H2O + IscS sulfur acceptor protein + NADP+ + Diphosphate | cytosol | - | - | -
Thiamine-phosphate diphosphorylase | 2-Methyl-4-amino-5-hydroxymethylpyrimidine diphosphate + 4-Methyl-5-(2-phosphoethyl)-thiazole + H+ => Diphosphate + Thiamin monophosphate | cytosol | 2.5.1.3 | WP_027443855.1 | -
Thiamine-phosphate kinase | ATP + Thiamin monophosphate => ADP + Thiamine diphosphate | cytosol | 2.7.4.16 | WP_027442758.1 | -
ISC Cysteine desulfuration | L-Cysteine + IscS sulfur acceptor protein => L-Alanine + IscS with bound sulfur | cytosol | - | WP_027442805.1 or WP_036857477.1 | -
Gamma-glutamylcysteine synthetase | ATP + L-Cysteine + L-Glutamate => ADP + Gamma-L-Glutamyl-L-cysteine + H+ + Phosphate | cytosol | 6.3.2.2 | - | -
Glutathione synthetase | ATP + Gamma-L-Glutamyl-L-cysteine + Glycine => ADP + Reduced glutathione + H+ + Phosphate | cytosol | 6.3.2.3 | WP_027441993.1 | -
Formaldehyde glutathione ligase (spontaneous) | Formaldehyde + Reduced glutathione <=> Hydroxymethylglutathione | cytosol | 4.4.1.22 | none (spontaneous) | -
Formaldehyde dehydrogenase | Hydroxymethylglutathione + NAD+ <=> S-Formylglutathione + H+ + NADH | cytosol | 1.1.1, 1.1.1.284 | WP_027442531.1 | -
S-Formylglutathione hydralase | S-Formylglutathione + H2O => Formate + Reduced glutathione + H+ | cytosol | 3.1.2.12 | - | -
Glutathione oxidoreductase | Oxidized glutathione + H+ + NADPH <=> 2 Reduced glutathione + NADP+ | cytosol | 1.8.1.7 | WP_027443047.1 | -
Glutamyl-tRNA synthetase | ATP + L-Glutamate + TRNA (Glu) => AMP + L-Glutamyl-tRNA(Glu) + Diphosphate | cytosol | 6.1.1.24 | WP_027442063.1 or WP_027442456.1 | -
Glutamyl-tRNA reductase | L-Glutamyl-tRNA(Glu) + H+ + NADPH => L-Glutamate 1-semialdehyde + NADP+ + TRNA (Glu) | cytosol | 1.2.1.70 | - | -
Glutamate-1-semialdehyde aminotransferase | L-Glutamate 1-semialdehyde <=> 5-Amino-4-oxopentanoate | cytosol | 5.4.3.8 | - | -
Porphobilinogen synthase | 2 5-Amino-4-oxopentanoate => H+ + 2 H2O + Porphobilinogen | cytosol | 4.2.1.24 | WP_027443240.1 | -
Hydroxymethylbilane synthase | H2O + 4 Porphobilinogen => Hydroxymethylbilane + 4 Ammonium | cytosol | 4.3.1.8 | WP_084625139.1 | -
Uroporphyrinogen-III synthase | Hydroxymethylbilane => H2O + Uroporphyrinogen III | cytosol | 4.2.1.75 | WP_027442871.1 | -
Uroporphyrinogen methyltransferase | 2 S-Adenosyl-L-methionine + Uroporphyrinogen III => 2 S-Adenosyl-L-homocysteine + Dihydrosirohydrochlorin + H+ | cytosol | 2.1.1.107 | WP_027442871.1 or WP_027443611.1 | -
Sirohydrochlorin dehydrogenase (NAD) | Dihydrosirohydrochlorin + NAD+ => H+ + NADH + Sirohydrochlorin | cytosol | 1.3.1.76 | WP_027442871.1 | -
Sirohydrochlorin ferrochelatase | Fe2+ + Sirohydrochlorin => 3 H+ + Siroheme | cytosol | 4.99.1.4 | WP_027442871.1 | -
Uroporphyrinogen decarboxylase (uroporphyrinogen III) | 4 H+ + Uroporphyrinogen III => 4 CO2 + Coproporphyrinogen III | cytosol | 4.1.1.37 | WP_027443258.1 | -
Coproporphyrinogen oxidase (O2 required) | Coproporphyrinogen III + 2 H+ + O2 => 2 CO2 + 2 H2O + Protoporphyrinogen IX | cytosol | 1.3.3.3 | WP_027442668.1 | -
Protoporphyrinogen oxidase (aerobic) | 1.5 O2 + Protoporphyrinogen IX => 3 H2O + Protoporphyrin | cytosol | 1.3.3.4 | WP_027443257.1 | -
Ferrochelatase | Fe2+ + Protoporphyrin => 2 H+ + Protoheme | cytosol | 4.99.1.1 | WP_027442560.1 | -
Oxygen Independent coproporphyrinogen-III oxidase | 2 S-Adenosyl-L-methionine + Coproporphyrinogen III => 2 CO2 + 2 5'-Deoxyadenosine + 2 L-Methionine + Protoporphyrinogen IX | cytosol | 1.3.99.22 | WP_027444275.1 | -
5'-deoxyadenosine nuclosidase | 5'-Deoxyadenosine + H2O => 5'-deoxyribose + Adenine | cytosol | - | - | -
O-Phospho-4-hydroxy-L-threonine:2-oxoglutarate aminotransferase | L-Glutamate + 2-Oxo-3-hydroxy-4-phosphobutanoate <=> 2-Oxoglutarate + O-Phospho-4-hydroxy-L-threonine | cytosol | 2.6.1.52 | - | -
4-Hydroxy-L-threonine synthase | H2O + O-Phospho-4-hydroxy-L-threonine => 4-Hydroxy-L-threonine + Phosphate | cytosol | 4.2.3.1 | WP_027442723.1 | -
4-Hydroxy-L-threonine kinase | 4-Hydroxy-L-threonine + ATP => ADP + H+ + O-Phospho-4-hydroxy-L-threonine | cytosol | 2.7.1 | - | -
S-adenosylmethione:2-demthylmenaquinole methyltransferase (menaquinone 8) | 2-Demethylmenaquinol 8 + S-Adenosyl-L-methionine => S-Adenosyl-L-homocysteine + H+ + Menaquinol 8 | cytosol | 2.1.1.163 | WP_027442587.1 or WP_027443571.1 | -
4-amino-2-methyl-5-phosphomethylpyrimidine synthetase | 5-amino-1-(5-phospho-D-ribosyl)imidazole + H2O => 4-Amino-2-methyl-5-phosphomethylpyrimidine + 2 Formate + 4 H+ | cytosol | - | WP_027442628.1 | -
Phosphomethylpyrimidine kinase | 4-Amino-2-methyl-5-phosphomethylpyrimidine + ATP => 2-Methyl-4-amino-5-hydroxymethylpyrimidine diphosphate + ADP | cytosol | 2.7.4.7 | WP_027443855.1 | -
4-amino-2-methyl-5-phosphomethylpyrimidine synthetase | 5-amino-1-(5-phospho-D-ribosyl)imidazole + H2O + NAD+ => 4-Amino-2-methyl-5-phosphomethylpyrimidine + 2 Formate + 3 H+ + NADH | cytosol | - | WP_027442628.1 | -
Aspartate 1-decarboxylase | L-Aspartate + H+ => Beta-Alanine + CO2 | cytosol | 4.1.1.15 | - | -
Pantothenate synthase | Beta-Alanine + ATP + (R)-Pantoate => AMP + H+ + (R)-Pantothenate + Diphosphate | cytosol | 6.3.2.1 | WP_027442474.1 | -
Pantothenate kinase | ATP + (R)-Pantothenate => D-4'-Phosphopantothenate + ADP + H+ | cytosol | 2.7.1.33 | WP_027442072.1 | -
L-aspartate oxidase | L-Aspartate + Ubiquinone-8 => H+ + Iminoaspartate + Ubiquinol-8 | cytosol | - | WP_027443422.1 | -
L-aspartate oxidase | L-Aspartate + Fumarate => H+ + Iminoaspartate + Succinate | cytosol | 1.5.99 | WP_027443422.1 | -
L-aspartate oxidase | L-Aspartate + O2 => H+ + Hydrogen peroxide + Iminoaspartate | cytosol | 1.4.3.16 | WP_027443422.1 | -
Biotin synthase (ala-L producing) | L-Cysteine + Dethiobiotin => L-Alanine + Biotin + 2 H+ | cytosol | - | WP_027442346.1 | -
Biotin synthase | Dethiobiotin + 2 Sulfur <=> Biotin + Hydrogen sulfide | cytosol | 2.8.1.6 | - | -
Biotin synthase | S-Adenosyl-L-methionine + Dethiobiotin + Sulfur => Biotin + 5'-Deoxyadenosine + H+ + L-Methionine | cytosol | 2.8.1.6 | WP_027442346.1 | -
3,4-Dihydroxy-2-butanone-4-phosphate synthase | D-Ribulose 5-phosphate => 3,4-dihydroxy-2-butanone 4-phosphate + Formate + H+ | cytosol | 4.1.99.12 | WP_027441950.1 or WP_051221061.1 | -
Riboflavin synthase | 4-(1-D-Ribitylamino)-5-aminouracil + 3,4-dihydroxy-2-butanone 4-phosphate => 6,7-Dimethyl-8-(1-D-ribityl)lumazine + 2 H2O + Phosphate | cytosol | 2.5.1.78 | WP_027441949.1 | -
Riboflavin synthase | 2 6,7-Dimethyl-8-(1-D-ribityl)lumazine => 4-(1-D-Ribitylamino)-5-aminouracil + Riboflavin | cytosol | 2.5.1.9 | WP_027441949.1 or WP_027443950.1 | -
Riboflavin kinase | ATP + Riboflavin => ADP + FMN + H+ | cytosol | 2.7.1.26 | WP_027443191.1 or WP_084625191.1 | -
FMN adenylyltransferase | ATP + FMN + H+ => FAD + Diphosphate | cytosol | 2.7.7.2 | WP_027443191.1 | -
FMN reductase | FMN + H+ + NADH => Reduced FMN + NAD+ | cytosol | 1.5.1.42 | WP_027443979.1 | -
1,4-dihydroxy-2-napthoyl-CoA synthase | H+ + O-Succinylbenzoyl-CoA => 1,4-dihydroxy-2-napthoyl-CoA + H2O | cytosol | - | - | -
1,4-dihydroxy-2-napthoyl-CoA thioesterase | 1,4-dihydroxy-2-napthoyl-CoA + H2O => CoA + 1,4-Dihydroxy-2-naphthoate + H+ | cytosol | - | WP_027442656.1 | -
Erythrose 4-phosphate dehydrogenase | D-Erythrose 4-phosphate + H2O + NAD+ <=> 4-Phospho-D-erythronate + 2 H+ + NADH | cytosol | 1.2.1.72 | WP_027441868.1 | -
Erythronate 4-phosphate (4per) dehydrogenase | 4-Phospho-D-erythronate + NAD+ <=> H+ + NADH + 2-Oxo-3-hydroxy-4-phosphobutanoate | cytosol | 1.1.1.290 | WP_027442858.1 | -
GDP diphosphokinase | ATP + GDP => AMP + H+ + Guanosine 3',5'-bis(diphosphate) | cytosol | 2.7.6.5 | WP_027442669.1 | -
Guanosine-3',5'-bis(diphosphate) 3'-diphosphatase | H2O + Guanosine 3',5'-bis(diphosphate) => GDP + Diphosphate | cytosol | 3.1.7.2 | WP_027443966.1 | -
GTP cyclohydrolase I | GTP + H2O => 2-Amino-4-hydroxy-6-(erythro-1,2,3-trihydroxypropyl)dihydropteridine triphosphate + Formate + H+ | cytosol | 3.5.4.16 | WP_027442329.1 or WP_027442868.1 | -
Dihydroneopterin triphosphate pyrophosphatase | 2-Amino-4-hydroxy-6-(erythro-1,2,3-trihydroxypropyl)dihydropteridine triphosphate + H2O => Dihydroneopterin monophosphate + H+ + Diphosphate | cytosol | 3.6.1.67 | WP_027442144.1 or WP_027443552.1 or WP_027444273.1 or WP_036857330.1 or WP_051221146.1 | -
Dihydroneopterin monophosphate dephosphorylase | Dihydroneopterin monophosphate + H2O => Dihydroneopterin + Phosphate | cytosol | 3.6.1.- | WP_027442144.1 or WP_027443552.1 or WP_027444273.1 or WP_051221146.1 | -
Dihydroneopterin aldolase reversible | Dihydroneopterin <=> 6-hydroxymethyl dihydropterin + Glycolaldehyde | cytosol | 4.1.2.25 | WP_027442963.1 | -
6-hydroxymethyl-dihydropterin pyrophosphokinase | 6-hydroxymethyl dihydropterin + ATP => 6-hydroxymethyl-dihydropterin pyrophosphate + AMP + H+ | cytosol | 2.7.6.3 | - | -
GTP cyclohydrolase II (25drapp) | GTP + 3 H2O => 2,5-Diamino-6-(ribosylamino)-4-(3H)-pyrimidinone 5'-phosphate + Formate + 2 H+ + Diphosphate | cytosol | 3.5.4.25 | WP_027441950.1 or WP_051221061.1 | -
Diaminohydroxyphosphoribosylaminopryrimidine deaminase (25drapp) | 2,5-Diamino-6-(ribosylamino)-4-(3H)-pyrimidinone 5'-phosphate + H+ + H2O => 5-Amino-6-(5'-phosphoribosylamino)uracil + Ammonium | cytosol | 3.5.4.26 | WP_027443951.1 | -
5-amino-6-(5-phosphoribosylamino)uracil reductase | 5-Amino-6-(5'-phosphoribosylamino)uracil + H+ + NADPH => 5-Amino-6-(5'-phosphoribitylamino)uracil + NADP+ | cytosol | 1.1.1.193 | WP_027443951.1 | -
Pyrimidine phosphatase | 5-Amino-6-(5'-phosphoribitylamino)uracil + H2O => 4-(1-D-Ribitylamino)-5-aminouracil + Phosphate | cytosol | 3.1.3.- | - | -
GTP diphosphokinase | ATP + GTP => AMP + Guanosine 3'-diphosphate 5'-triphosphate + H+ | cytosol | 2.7.6.5 | WP_027442669.1 or WP_027443966.1 | -
Guanosine 3'-diphosphate 5'-triphosphate 3'-diphosphatase | Guanosine 3'-diphosphate 5'-triphosphate + H2O => GTP + Diphosphate | cytosol | 3.1.7.2 | - | -
Hydroxymethylpyrimidine kinase (ATP) | 4-Amino-5-hydroxymethyl-2-methylpyrimidine + ATP => 4-Amino-2-methyl-5-phosphomethylpyrimidine + ADP + H+ | cytosol | 2.7.1.49 | WP_027443855.1 | -
Lipoyl(octanoyl) transferase | H+ + Octanoyl-ACP (n-C8:0ACP) => Acyl carrier protein + Octanoate (protein bound) | cytosol | - | WP_027443977.1 | -
Lipoate synthase | [4Fe-4S] iron-sulfur cluster + 2 S-Adenosyl-L-methionine + H+ + NAD+ + Octanoate (protein bound) => [2Fe-2S] iron-sulfur cluster + 2 5'-Deoxyadenosine + 2 Fe2+ + Lipoate (protein bound) + 2 L-Methionine + NADH | cytosol | - | WP_036857057.1 | -
Biotin synthase | [2Fe-2S] iron-sulfur cluster + S-Adenosyl-L-methionine + Dethiobiotin => [2Fe-1S] desulfurated iron-sulfur cluster + Biotin + 5'-Deoxyadenosine + H+ + L-Methionine | cytosol | - | WP_027442346.1 | -
SUF [2Fe-2S] regeneration | [2Fe-1S] desulfurated iron-sulfur cluster + ATP + H2O + SufBCD scaffold complex + SufSE with bound sulfur => ADP + 5 H+ + Phosphate + SufBCD with bound [2Fe-2S] cluster + SufSE sulfur acceptor complex | cytosol | - | WP_027443356.1 and WP_027443358.1 and WP_027443359.1 and WP_027444173.1 and WP_084625119.1 | -
SUF [2Fe-2S] Synthesis II | ATP + FADH2 + 2 Fe2+ + H2O + SufBCD with bound [2Fe-2S] cluster + 2 SufSE with bound sulfur => ADP + FAD + 7 H+ + Phosphate + SufBCD with two bound [2Fe-2S] clusters + 2 SufSE sulfur acceptor complex | cytosol | - | - | -
SUF [4Fe-4S] Reduction | FADH2 + 2 H+ + SufBCD with two bound [2Fe-2S] clusters => FAD + SufBCD with bound [4Fe-4S] cluster | cytosol | - | WP_027443356.1 and WP_027443358.1 and WP_027443359.1 | -
SUF [4Fe-4S] Transfer | 4 H+ + SufBCD with bound [4Fe-4S] cluster => [4Fe-4S] iron-sulfur cluster + SufBCD scaffold complex | cytosol | - | WP_027443356.1 and WP_027443358.1 and WP_027443359.1 and WP_027443363.1 | -
SUF Cysteine desulfuration | L-Cysteine + SufSE sulfur acceptor complex => L-Alanine + SufSE with bound sulfur | cytosol | - | WP_027444173.1 and WP_084625119.1 | -
SUF [2Fe-2S] Transfer | 4 H+ + SufBCD with bound [2Fe-2S] cluster => [2Fe-2S] iron-sulfur cluster + SufBCD scaffold complex | cytosol | - | WP_027443356.1 and WP_027443358.1 and WP_027443359.1 and WP_027443363.1 | -
3-methyl-2-oxobutanoate hydroxymethyltransferase | 3-Methyl-2-oxobutanoate + H2O + 5,10-Methylenetetrahydrofolate => 2-Dehydropantoate + 5,6,7,8-Tetrahydrofolate | cytosol | 2.1.2.11 | WP_027441886.1 | -
2-dehydropantoate 2-reductase | 2-Dehydropantoate + H+ + NADPH => NADP+ + (R)-Pantoate | cytosol | 1.1.1.169 | - | -
NAD diphosphatase | H2O + NAD+ => AMP + 2 H+ + NMN | cytosol | 3.6.1.9 | WP_027442163.1 or WP_027442987.1 | -
Nicotinamide-nucleotide adenylyltransferase | ATP + H+ + NMN => NAD+ + Diphosphate | cytosol | 2.7.7.18 | WP_027443756.1 | -
NAD kinase | ATP + NAD+ => ADP + H+ + NADP+ | cytosol | 2.7.1.23 | WP_027442312.1 | -
Phosphopantothenoylcysteine decarboxylase | N-((R)-4-Phosphopantothenoyl)-L-cysteine + H+ => CO2 + Pantetheine 4'-phosphate | cytosol | 4.1.1.36 | WP_036857740.1 | -
Pantetheine-phosphate adenylyltransferase | ATP + H+ + Pantetheine 4'-phosphate => Dephospho-CoA + Diphosphate | cytosol | 2.7.7.3 | WP_027441922.1 | -
Dephospho-CoA kinase | ATP + Dephospho-CoA => ADP + CoA + H+ | cytosol | 2.7.1.24 | WP_027443262.1 | -
Ribosylnicotinamide kinase | ATP + N Ribosylnicotinamide C11H15N2O5 => ADP + H+ + NMN | cytosol | 2.7.1.22 | WP_027442143.1 | -
Tyrosine lyase | S-Adenosyl-L-methionine + NADPH + L-Tyrosine => P-Cresol + 5'-Deoxyadenosine + Dehydroglycine + H+ + L-Methionine + NADP+ | cytosol | 4.1.99.19 | WP_084625107.1 | -

Subsystem: Cofactor and Prosthetic Group Biosynthesis